MapMan bin: Chromatin organisation > nucleosome remodeling > ISWI chromatin remodeling complexes > ISWI-CRA complex
Species: Musa acuminata
Database: MapMan bin assignment (PLAZA 5.0)
Identifier: 12.4.2.3
Parent bin: Chromatin organisation > nucleosome remodeling > ISWI chromatin remodeling complexes
Child terms with annotated genes: Chromatin organisation > nucleosome remodeling > ISWI chromatin remodeling complexes > ISWI-CRA complex > component RINGLET/RLT (3); Chromatin organisation > nucleosome remodeling > ISWI chromatin remodeling complexes > ISWI-CRA complex > component ARID5 (3); Chromatin organisation > nucleosome remodeling > ISWI chromatin remodeling complexes > ISWI-CRA complex > component FHA (3)

Chromatin organisation > nucleosome remodeling > ISWI chromatin remodeling complexes > ISWI-CRA complex > component RINGLET/RLT (3):
Ma06_g28710 Ma08_g27840 Ma09_g06430

Chromatin organisation > nucleosome remodeling > ISWI chromatin remodeling complexes > ISWI-CRA complex > component ARID5 (3):
Ma03_g05710, Ma10_g18630, Ma11_g08840

Chromatin organisation > nucleosome remodeling > ISWI chromatin remodeling complexes > ISWI-CRA complex > component FHA (3):
Ma02_g02130, Ma06_g22350, Ma06_g13480
